Polypeptide chain elongation in Cannabis sativa

Class: Protein biosynthesis. Proteins placed by automatic annotation (unreviewed entries).

Other members. Genes: G4B88_025947 (A0A7J6HH38), G4B88_003253 (A0A7J6I403), G4B88_014515 (A0A7J6IAM7), evm.TU.05.983 (A0A803PSN4), evm.TU.09.126 (A0A803QDV8), LOC115716276 (A0AB40E9D3)
